# Coenzyme metabolism > chlorophyll metabolism > chlorophyll catabolism > PAO-phyllobilin pathway

Organism: Brassica rapa
Source: MapMan bin assignment (PLAZA 5.0)

Coenzyme metabolism > chlorophyll metabolism > chlorophyll catabolism > PAO-phyllobilin pathway > magnesium dechelatase (SGR) (6):
BraA03t12143Z, BraA08t33573Z, BraA03t14457Z, BraA01t03204Z, BraSC36t46040Z, BraA01t01362Z

Coenzyme metabolism > chlorophyll metabolism > chlorophyll catabolism > PAO-phyllobilin pathway > pheophytin pheophorbide hydrolase (PPH) (2):
BraA03t09952Z, BraA02t05192Z

Coenzyme metabolism > chlorophyll metabolism > chlorophyll catabolism > PAO-phyllobilin pathway > pheophorbide a oxygenase (PAO) (1):
BraA01t02603Z

Coenzyme metabolism > chlorophyll metabolism > chlorophyll catabolism > PAO-phyllobilin pathway > red chlorophyll catabolite reductase (RCCR) (1):
- BraA01t00176Z

Coenzyme metabolism > chlorophyll metabolism > chlorophyll catabolism > PAO-phyllobilin pathway > fluorescent chlorophyll catabolite (FCC) deformylase (1):
- BraA03t12500Z

Identifier: 7.13.2.5
Parent bin: Coenzyme metabolism > chlorophyll metabolism > chlorophyll catabolism
Child terms with annotated genes: Coenzyme metabolism > chlorophyll metabolism > chlorophyll catabolism > PAO-phyllobilin pathway > magnesium dechelatase (SGR) (6); Coenzyme metabolism > chlorophyll metabolism > chlorophyll catabolism > PAO-phyllobilin pathway > pheophytin pheophorbide hydrolase (PPH) (2); Coenzyme metabolism > chlorophyll metabolism > chlorophyll catabolism > PAO-phyllobilin pathway > pheophorbide a oxygenase (PAO) (1); Coenzyme metabolism > chlorophyll metabolism > chlorophyll catabolism > PAO-phyllobilin pathway > red chlorophyll catabolite reductase (RCCR) (1); Coenzyme metabolism > chlorophyll metabolism > chlorophyll catabolism > PAO-phyllobilin pathway > fluorescent chlorophyll catabolite (FCC) deformylase (1)
